Gut microbiome atlas model msp_0784: Tryptophan metabolism
Organism: unclassified Ruminococcaceae (metagenomic species pangenome msp_0784)
3 reactions.
The model file names no subsystems; reactions are grouped by the subsystem or pathway that their identifiers have in BiGG, VMH, KEGG or MetaCyc, so a group may be only a fragment of its pathway.

reaction | equation | compartment | EC | gene rule | PMID
N-Formylanthranilate amidohydrolase | H2O + Formylanthranilate ⇌ Formate + H+ + Anthranilate | cytosol | 3.5.1.9 | - | -
N-Formyl-L-kynurenine amidohydrolase | H2O + N-Formylkynurenine ⇌ Formate + H+ + L-Kynurenine | cytosol | 3.5.1.9 | - | -
Aryl-formylamine amidohydrolase | H2O + 5-Hydroxy-N-formylkynurenine ⇌ Formate + H+ + 5-Hydroxykynurenine | cytosol | 3.5.1.9 | - | -